Target: LOC102555217
Organism: Rattus norvegicus (translated from human by orthology)
Identifier: A0A8I5ZM63

Regulation collected from pathway and interaction resources:
Binding partners, no direction known: A0A8I6A2T9 [SPIKE; PMID 20936779]; A0A8I6GAS1 [HPRD, SPIKE; PMID 16189514, 16713569]; A6HIY5 [HPRD, SPIKE; PMID 16189514, 16713569]; A6JK76 [HuRI, IntAct; PMID 25416956, 32296183]; D3ZNY7 [HuRI, IntAct; PMID 25416956, 32296183]; ENSRNOG00000068861 [HPRD, SPIKE; PMID 16189514, 16713569]; Krtap10-1 [HuRI, IntAct; PMID 25416956, 32296183]; Krtap10-10l2 [HuRI, IntAct; PMID 25416956, 32296183]; Krtap10-1l1 [HuRI, IntAct; PMID 25416956, 32296183]; Krtap10-8l1 [HuRI, IntAct; PMID 25416956, 32296183]; Krtap10-9 [HuRI, IntAct; PMID 25416956, 32296183]; Map4k5 [SPIKE; PMID 20936779]; Mdfi [HPRD, HuRI, IntAct, SPIKE; PMID 16189514, 21516116, 25416956, 27107012, 32296183, 16713569]; Mid2 [HuRI, IntAct; PMID 25416956, 32296183]; Pja1 [HPRD, SPIKE; PMID 16169070]; Traf1 [HuRI, IntAct; PMID 21516116, 25416956, 32296183]